Caffeine metabolism - Peromyscus maniculatus bairdii (prairie deer mouse)
KEGG pathway pmav00232
Organism: Peromyscus maniculatus bairdii (prairie deer mouse) (Eukaryotes > Animals > Mammals > Rodents)
Genes are placed on KEGG's reference pathway by orthology. The organism may not use every step.
Only part of this genome's gene assignments is listed here.
Class: Metabolism > Biosynthesis of other secondary metabolites

Reactions:
* Caffeine => 1,7-Dimethylxanthine. Caffeine + NADPH + Oxygen + H+ <=> 1,7-Dimethylxanthine + NADP+ + Formaldehyde + H2O (R07939, EC 1.14.14.1). Catalysed by cytochrome P450 family 1 subfamily A2: 102908284.
* 1-Methylxanthine => 1-Methyluric acid. 1-Methylxanthine + H2O + Oxygen <=> 1-Methyluric acid + Hydrogen peroxide (R07942, EC 1.17.3.2). Catalysed by xanthine dehydrogenase/oxidase: Xdh (102915304).
* 1,3,7-Trimethyluric acid => 3,6,8-Trimethylallantoin. 1,3,7-Trimethyluric acid + Oxygen + 2 H2O <=> 3,6,8-Trimethylallantoin + CO2 + Hydrogen peroxide (R07981, EC 1.7.3.3). Catalysed by urate oxidase: 102912690.
* 1,7-Dimethylxanthine <=> 1-Methylxanthine (R07943, EC 1.14.14.1). Catalysed by cytochrome P450 family 1 subfamily A2: 102908284.
* 1,7-Dimethylxanthine <=> 1,7-Dimethyluric acid (R07945, EC 1.14.14.1). Catalysed by cytochrome P450 family 1 subfamily A2: 102908284.
* 1,7-Dimethylxanthine => 1,7-Dimethyluric acid. 1,7-Dimethylxanthine + Oxygen + H2O <=> 1,7-Dimethyluric acid + Hydrogen peroxide (R07977, EC 1.17.3.2). Catalysed by xanthine dehydrogenase/oxidase: Xdh.
* Theobromine => 3,7-Dimethyluric acid. Theobromine + H2O + Oxygen <=> 3,7-Dimethyluric acid + Hydrogen peroxide (R07978, EC 1.17.3.2). Catalysed by xanthine dehydrogenase/oxidase: Xdh.
* 7-Methylxanthine => 7-Methyluric acid. 7-Methylxanthine + Oxygen + H2O <=> 7-Methyluric acid + Hydrogen peroxide (R07979, EC 1.17.3.2). Catalysed by xanthine dehydrogenase/oxidase: Xdh.
